UMP biosynthesis via de novo pathway in Capnocytophaga canimorsus Cc5

Class: Pyrimidine metabolism. Proteins placed by automatic annotation (unreviewed entries).

Sub-pathway: (S)-dihydroorotate from bicarbonate
Step 1 of 3: carbamoyl-phosphate synthase (glutamine-hydrolyzing) (EC 6.3.5.5); glutaminase (EC 3.5.1.2). Genes: carA (Ccan_04690, F9YS38)
  hydrogencarbonate + L-glutamine + 2 ATP + H2O = carbamoyl phosphate + L-glutamate + 2 ADP + phosphate + 2 H(+) [RHEA:18633]
  L-glutamine + H2O = L-glutamate + NH4(+) [RHEA:15889]
Step 2 of 3: aspartate carbamoyltransferase (EC 2.1.3.2). Genes: pyrB (Ccan_14860, F9YQZ2)
  carbamoyl phosphate + L-aspartate = N-carbamoyl-L-aspartate + phosphate + H(+) [RHEA:20013]

Sub-pathway: orotate from (S)-dihydroorotate (quinone route)
Step 1 of 1: dihydroorotate dehydrogenase (quinone) (EC 1.3.5.2). Genes: pyrD (Ccan_07000, F9YTF8)
  (S)-dihydroorotate + a quinone = orotate + a quinol [RHEA:30187]

Sub-pathway: UMP from orotate
Step 1 of 2: orotate phosphoribosyltransferase (EC 2.4.2.10). Genes: pyrE (Ccan_14940, F9YR00)
  orotidine 5'-phosphate + diphosphate = orotate + 5-phospho-alpha-D-ribose 1-diphosphate [RHEA:10380]
Step 2 of 2: orotidine-5'-phosphate decarboxylase (EC 4.1.1.23). Genes: Ccan_08430 (F9YUA6)
  orotidine 5'-phosphate + H(+) = UMP + CO2 [RHEA:11596]
